Organism: Panicum hallii
Source: MapMan bin assignment (PLAZA 5.0)

Genes assigned to this bin (1):
- Pahal.4G295600

MapMan bin: Protein homeostasis > ubiquitin-proteasome system > N-degron pathways > Ac/N-degron pathway > Doa10 E3 ubiquitin ligase complex > E2 ubiquitin-conjugating component Ubc33/34
Identifier: 19.2.1.1.1.3
Parent bin: Protein homeostasis > ubiquitin-proteasome system > N-degron pathways > Ac/N-degron pathway > Doa10 E3 ubiquitin ligase complex
